Pathway: Sulfur metabolism - Micromonospora maris
KEGG pathway vma00920
Organism: Micromonospora maris (Prokaryotes > Bacteria > Actinomycetota > Micromonospora)
Derived from the reference map by orthology, which does not show that the pathway is active here.
Class: Metabolism > Energy metabolism

Sulfur is an essential element for life and the metabolism of organic sulfur compounds plays an important role in the global sulfur cycle. Sulfur occurs in various oxidation states ranging from +6 in sulfate to -2 in sulfide (H2S). Sulfate reduction can occur in both an energy consuming assimilatory pathway and an energy producing dissimilatory pathway. The assimilatory pathway, which is found in a wide range of organisms, produces reduced sulfur compounds for the biosynthesis of S-containing amino acids and does not lead to direct excretion of sulfide. In the dissimilatory pathway, which is restricted to obligatory anaerobic bacterial and archaeal lineages, sulfate (or sulfur) is the terminal electron acceptor of the respiratory chain producing large quantities of inorganic sulfide. Both pathways start from the activation of sulfate by reaction with ATP to form adenylyl sulfate (APS). In the assimilatory pathway APS is converted to 3'-phosphoadenylyl sulfate (PAPS) and then reduced to sulfite, and sulfite is further reduced to sulfide by the assimilatory sulfite reductase. In the dissimilatory pathway APS is directly reduced to sulfite, and sulfite is further reduced to sulfide by the dissimilatory sulfite reductase. The capacity for oxidation of sulfur is quite widespread among bacteria and archaea, comprising phototrophs and chemolithoautotrophs. The SOX (sulfur-oxidation) system is a well-known sulfur oxidation pathway and is found in both photosynthetic and non-photosynthetic sulfur-oxidizing bacteria. Green sulfur bacteria and purple sulfur bacteria carry out anoxygenic photosynthesis with reduced sulfur compounds such as sulfide and elemental sulfur, as well as thiosulfate (in some species with the SOX system), as the electron donor for photoautotrophic growth. In some chemolithoautotrophic sulfur oxidizers (such as Thiobacillus denitrificans), it has been suggested that dissimilatory sulfur reduction enzymes operate in the reverse direction, forming a sulfur oxidation pathway from sulfite to APS and then to sulfate.

## Assimilatory sulfate reduction, sulfate => H2S (module M00176, partly present)
Step 1: Sulfate <=> Adenylyl sulfate. ATP + Sulfate <=> Diphosphate + Adenylyl sulfate (R00529, EC 2.7.7.4). Catalysed by sulfate adenylyltransferase subunit 1: VAB18032_08535; sulfate adenylyltransferase subunit 2: VAB18032_08530; sulfate adenylyltransferase: VAB18032_00455.
Step 2: Adenylyl sulfate => 3'-Phosphoadenylyl sulfate. Reaction R00509. No gene is listed for this step.
Step 3: 3'-Phosphoadenylyl sulfate => Sulfite. Thioredoxin + 3'-Phosphoadenylyl sulfate <=> Thioredoxin disulfide + Sulfite + Adenosine 3',5'-bisphosphate (R02021, EC 1.8.4.8). Catalysed by phosphoadenosine phosphosulfate reductase: VAB18032_30041.
Step 4: Sulfite <=> Hydrogen sulfide. Hydrogen sulfide + 6 Oxidized ferredoxin + 3 H2O <=> Sulfite + 6 Reduced ferredoxin + 6 H+ (R00859, EC 1.8.7.1). Catalysed by sulfite reductase (ferredoxin): VAB18032_30051.

## Further reactions
  O-Acetyl-L-serine + Hydrogen sulfide => L-Cysteine. O-Acetyl-L-serine + Hydrogen sulfide <=> L-Cysteine + Acetate (R00897, EC 2.5.1.47). Catalysed by cysteine synthase: VAB18032_05940.
  Thiosulfate => Tetrathionate. 2 Thiosulfate + Decylubiquinone <=> Tetrathionate + Decylubiquinol (R07177, EC 1.8.5.2). Catalysed by thiosulfate dehydrogenase (quinone) large subunit: VAB18032_23675, VAB18032_29751.
  3'-Phosphoadenylyl sulfate => Adenylyl sulfate. 3'-Phosphoadenylyl sulfate + H2O <=> Adenylyl sulfate + Orthophosphate (R00508, EC 3.1.3.7). Catalysed by 3'(2'), 5'-bisphosphate nucleotidase: VAB18032_08525, VAB18032_23285; bifunctional oligoribonuclease and PAP phosphatase NrnA: VAB18032_11970.
  O-Succinyl-L-homoserine + Hydrogen sulfide => Succinate + L-Homocysteine. O-Succinyl-L-homoserine + Hydrogen sulfide <=> L-Homocysteine + Succinate (R01288, EC 2.5.1.48). Catalysed by cystathionine gamma-synthase: VAB18032_09340.
  Thiosulfate => Sulfite. Thiosulfate + Cyanide ion <=> Sulfite + Thiocyanate (R01931, EC 2.8.1.1). Catalysed by thiosulfate/3-mercaptopyruvate sulfurtransferase: VAB18032_02135, VAB18032_12445, VAB18032_04695.
  L-Homoserine => O-Succinyl-L-homoserine. Succinyl-CoA + L-Homoserine <=> CoA + O-Succinyl-L-homoserine (R01777, EC 2.3.1.46). Catalysed by homoserine O-acetyltransferase/O-succinyltransferase: VAB18032_08335.
  Taurine => Sulfite. Taurine + 2-Oxoglutarate + Oxygen <=> Sulfite + Aminoacetaldehyde + Succinate + CO2 (R05320, EC 1.14.11.17). Catalysed by taurine dioxygenase: VAB18032_16330.
  Alkanesulfonate => Sulfite. Alkanesulfonate + Reduced FMN + Oxygen <=> Aldehyde + FMN + Sulfite + H2O (R07210, EC 1.14.14.5). Catalysed by FMN reductase: VAB18032_16375, VAB18032_15280, VAB18032_06970; alkanesulfonate monooxygenase: VAB18032_22635, VAB18032_06975.
  Methanesulfonic acid => Sulfite. Methanesulfonic acid + Reduced FMN + Oxygen <=> FMN + Sulfite + H2O + Formaldehyde (R10206, EC 1.14.14.34, 1.14.14.5). Catalysed by FMN reductase: VAB18032_16375, VAB18032_15280, VAB18032_06970; alkanesulfonate monooxygenase: VAB18032_22635, VAB18032_06975.

## Other genes on the map
  VAB18032_19385: sulfate ABC transporter, periplasmic sulfate-binding protein [K23163]
  VAB18032_19390: sulfate ABC transporter, inner membrane subunit CysT [K02046]
  VAB18032_19395: sulfate ABC transporter, inner membrane subunit [K02047]
  VAB18032_19400: sulfate ABC transporter, ATPase subunit [K02045; EC 7.3.2.3]
  VAB18032_16340: putative ABC transporter substrate-binding protein [K15551]
  VAB18032_16345: putative ABC transporter permease protein [K15552]
  VAB18032_16335: ABC transporter ATP-binding protein [K10831; EC 7.6.2.7]
  VAB18032_22640: aliphatic sulfonates family abc transporter, periplasmic ligand-binding protein [K15553]
  VAB18032_22645: binding-protein-dependent transport systems inner membrane component [K15554]
  VAB18032_22650: ABC transporter-like protein [K15555; EC 7.6.2.14]
